Organism: Sulfitobacter marinus. Proteins placed by automatic annotation (unreviewed entries).

Sub-pathway: XMP from xanthine
Step 1 of 1: xanthine phosphoribosyltransferase (EC 2.4.2.22); hypoxanthine phosphoribosyltransferase (EC 2.4.2.8). Genes: gpt (SAMN04488040_1877, A0A1I6SEJ7)
  XMP + diphosphate = xanthine + 5-phospho-alpha-D-ribose 1-diphosphate [RHEA:10800]
  GMP + diphosphate = guanine + 5-phospho-alpha-D-ribose 1-diphosphate [RHEA:25424]
  IMP + diphosphate = hypoxanthine + 5-phospho-alpha-D-ribose 1-diphosphate [RHEA:17973]

Pathway: XMP biosynthesis via salvage pathway (purine metabolism) in Sulfitobacter marinus.
